A pathway in Sus scrofa.

Steps of the pathway (the order is not curated; it follows the arrows of the diagram):
1. OTX2 leads to WNT1
2. OTX2 leads to SHH
3. OTX2 leads to FGF8
4. OTX2 inhibits NKX2-2
5. WNT1 leads to EN1
6. WNT1 leads to LMX1B
7. WNT1 leads to PITX3
8. WNT1 inhibits SHH
9. EN1 leads to TH
10. LMX1B leads to WNT1
11. PITX3 leads to TH
12. SHH leads to GBX2
13. SHH leads to GLI1
14. SHH leads to GLI2
15. SHH leads to LMX1A
16. SHH leads to MSX1
17. SHH leads to FOXA2
18. SHH leads to STAT3 (dashed line)
19. SHH inhibits NKX2-2
20. GBX2 leads to SHH
21. GBX2 leads to FGF8
22. FGF8 leads to WNT1
23. FGF8 leads to STAT3 (dashed line)
24. STAT3 leads to MSX1
25. STAT3 leads to FOXA2 (dashed line)
26. STAT3 leads to SOX2
27. MSX1 leads to NEUROG2
28. MSX1 inhibits NKX6-1
29. NEUROG2 leads to LMX1B
30. LMX1B leads to EN1
31. LMX1B leads to PITX3
32. FOXA2 leads to EN1
33. FOXA2 leads to LMX1A
34. FOXA2 leads to NR4A2
35. FOXA2 leads to SHH
36. FOXA2 leads to ASCL1
37. FOXA2 leads to NEUROD1
38. FOXA2 inhibits NKX2-2
39. LMX1A leads to MSX1
40. LMX1A leads to NEUROG2
41. NR4A2 leads to CDKN1C
42. CDKN1C inhibits ASCL1
43. GLI1 leads to FOXA2
44. EN2 leads to TH
45. TGFB1 leads to SHH
46. EN1 leads to WNT1
47. OTX2 leads to ASCL1
48. WNT1 leads to FGF8

Also drawn, without a connecting line: ALDH1A1; DDC; SLC6A3; SLC18A2; EN2; RET; Retinoic acid

Gene products (30): NEUROD1, OTX2, CDKN1C, EN2, LMX1B, WNT1, GLI2, NEUROG2, MSX1, DDC, STAT3, ALDH1A1, SLC6A3, EN1, NKX2-2, NR4A2, TH, ASCL1, RET, PITX3, SLC18A2, FGF8, NKX6-1, GBX2, FOXA2, LMX1A, GLI1, SHH, SOX2, TGFB1

Small molecules: Retinoic acid (HMDB0001852)

This is the pathway: Dopaminergic neurogenesis
Sus scrofa pathway, WikiPathways WP2855
This pathway was inferred from Homo sapiens pathway WP2855.gpml (WP2855_r141367) with a 94.0% conversion rate.
Classified as: dopamine signaling pathway

Converted to human from mouse: WP:WP1498.

Proteins on this pathway have targeted assays available via the CPTAC Assay Portal.

Diagram labels: Regionalization; Specification; Differentiation; Maturation